EMBL GEMs Desulfurobacterium indicum K6013: Transport, Outer Membrane
Organism: Desulfurobacterium indicum K6013
8 reactions and 2 genes.
The model file names no subsystems; reactions are grouped by the subsystem or pathway that their identifiers have in BiGG, VMH, KEGG or MetaCyc, so a group may be only a fragment of its pathway.

1. 4-hydroxybenzaldehyde transport via diffusion (extracellular to periplasm)
   4-Hydroxybenzaldehyde [extracellular space] ⇌ 4-Hydroxybenzaldehyde [periplasm]
   Genes: WP_078058040.1

2. 4-Hydroxybenzoate transport (extracellular)
   4-Hydroxybenzoate [extracellular space] ⇌ 4-Hydroxybenzoate [periplasm]
   Genes: WP_078058040.1

3. Benzaldehyde transport via diffusion (Extra-organism to periplasm)
   Benzaldehyde [periplasm] ⇌ Benzaldehyde [extracellular space]
   Genes: WP_078058040.1

4. Fe-enterobactin transport via ton system (extracellular)
   Fe-enterobactin [extracellular space] + H+ [periplasm] → H+ [cytosol] + Fe-enterobactin [periplasm]

5. Guanine transport via diffusion (extracellular to periplasm)
   Guanine [extracellular space] ⇌ Guanine [periplasm]
   Genes: WP_078058040.1

6. KDO(2)-lipid IV A transport via vector (periplasm to extracellular)
   KDO(2)-lipid IV(A) [periplasm] → KDO(2)-lipid IV(A) [extracellular space]

7. Protoheme transport irreversible out via diffusion (periplasm to extracellular)
   Protoheme [periplasm] → Protoheme [extracellular space]

8. Toluene  outer membrane porin transport
   Toluene [extracellular space] ⇌ Toluene [periplasm]
   Genes: WP_076712548.1 or WP_078058040.1